A KEGG organism pathway
Organism: Paenibacillus crassostreae (Prokaryotes > Bacteria > Bacilli > Paenibacillus)
Projected from a reference pathway through KEGG orthologs, so not all of it need apply to this organism.

[Reaction sequence 1]
Step 1: Acetyl-CoA + Oxaloacetate <=> Citrate. Citrate + CoA <=> Acetyl-CoA + H2O + Oxaloacetate (R00351, EC 2.3.3.1, 2.3.3.5). Catalysed by citrate synthase: LPB68_17880.
Step 2: Citrate <=> Isocitrate. Citrate <=> cis-Aconitate + H2O (R01325, EC 4.2.1.3). Catalysed by aconitate hydratase: LPB68_15955. Then: Isocitrate <=> cis-Aconitate + H2O (R01900, EC 4.2.1.3). Catalysed by aconitate hydratase: LPB68_15955. Alternatively: Citrate <=> Isocitrate (R01324, EC 4.2.1.3). Catalysed by aconitate hydratase: LPB68_15955.
Step 3: Isocitrate => 2-Oxoglutarate. Isocitrate + NADP+ <=> Oxalosuccinate + NADPH + H+ (R01899, EC 1.1.1.42). Catalysed by isocitrate dehydrogenase: LPB68_17885. Then: Oxalosuccinate <=> 2-Oxoglutarate + CO2 (R00268, EC 1.1.1.42). Catalysed by isocitrate dehydrogenase: LPB68_17885. Alternatively: Isocitrate + NADP+ <=> 2-Oxoglutarate + CO2 + NADPH + H+ (R00267, EC 1.1.1.42). Catalysed by isocitrate dehydrogenase: LPB68_17885.
Step 4: 2-Oxoglutarate + Enzyme N6-(lipoyl)lysine => [Dihydrolipoyllysine-residue succinyltransferase] S-succinyldihydrolipoyllysine. 2-Oxoglutarate + Thiamin diphosphate <=> 3-Carboxy-1-hydroxypropyl-ThPP + CO2 (R00621, EC 1.2.4.2). Catalysed by 2-oxoglutarate dehydrogenase E1 component: LPB68_07730. Then: 3-Carboxy-1-hydroxypropyl-ThPP + Enzyme N6-(lipoyl)lysine <=> [Dihydrolipoyllysine-residue succinyltransferase] S-succinyldihydrolipoyllysine + Thiamin diphosphate (R03316, EC 1.2.4.2). Catalysed by 2-oxoglutarate dehydrogenase E1 component: LPB68_07730. Alternatively: 2-Oxoglutarate + Enzyme N6-(lipoyl)lysine <=> [Dihydrolipoyllysine-residue succinyltransferase] S-succinyldihydrolipoyllysine + CO2 (R01700, EC 1.2.4.2). Catalysed by 2-oxoglutarate dehydrogenase E1 component: LPB68_07730.
Step 5: [Dihydrolipoyllysine-residue succinyltransferase] S-succinyldihydrolipoyllysine <=> Succinyl-CoA + Enzyme N6-(dihydrolipoyl)lysine. Succinyl-CoA + Enzyme N6-(dihydrolipoyl)lysine <=> CoA + [Dihydrolipoyllysine-residue succinyltransferase] S-succinyldihydrolipoyllysine (R02570, EC 2.3.1.61). Catalysed by 2-oxoglutarate dehydrogenase E2 component (dihydrolipoamide succinyltransferase): LPB68_07725.
Step 6: Enzyme N6-(dihydrolipoyl)lysine <=> Enzyme N6-(lipoyl)lysine. Enzyme N6-(dihydrolipoyl)lysine + NAD+ <=> Enzyme N6-(lipoyl)lysine + NADH + H+ (R07618, EC 1.8.1.4). Catalysed by dihydrolipoyl dehydrogenase: LPB68_03930, LPB68_01975.
Step 7: Succinyl-CoA <=> Succinate. ATP + Succinate + CoA <=> ADP + Orthophosphate + Succinyl-CoA (R00405, EC 6.2.1.5). Catalysed by succinyl-CoA synthetase alpha subunit: LPB68_19775; succinyl-CoA synthetase beta subunit: LPB68_19770.
Step 8: Succinate <=> Fumarate. Quinone + Succinate <=> Hydroquinone + Fumarate (R02164, EC 1.3.5.1). Catalysed by succinate dehydrogenase flavoprotein subunit: LPB68_06960; succinate dehydrogenase iron-sulfur subunit: LPB68_06955; succinate dehydrogenase cytochrome b subunit: LPB68_06965.
Step 9: Fumarate <=> (S)-Malate. (S)-Malate <=> Fumarate + H2O (R01082, EC 4.2.1.2). Catalysed by fumarate hydratase, class II: LPB68_13440.
Step 10: (S)-Malate => Oxaloacetate. (S)-Malate + NAD+ <=> Oxaloacetate + NADH + H+ (R00342, EC 1.1.1.37). Catalysed by malate dehydrogenase: LPB68_17890. Alternatively: (S)-Malate + Quinone <=> Oxaloacetate + Hydroquinone (R00361, EC 1.1.5.4). Catalysed by malate dehydrogenase (quinone): LPB68_12645.

[Reaction sequence 2]
Step 1: Pyruvate + Thiamin diphosphate => 2-(alpha-Hydroxyethyl)thiamine diphosphate. Pyruvate + Thiamin diphosphate <=> 2-(alpha-Hydroxyethyl)thiamine diphosphate + CO2 (R00014, EC 1.2.4.1). Catalysed by pyruvate dehydrogenase E1 component subunit alpha: LPB68_01990; pyruvate dehydrogenase E1 component subunit beta: LPB68_01985.
Step 2: 2-(alpha-Hydroxyethyl)thiamine diphosphate + Enzyme N6-(lipoyl)lysine <=> [Dihydrolipoyllysine-residue acetyltransferase] S-acetyldihydrolipoyllysine + Thiamin diphosphate (R03270, EC 1.2.4.1). Catalysed by pyruvate dehydrogenase E1 component subunit alpha: LPB68_01990; pyruvate dehydrogenase E1 component subunit beta: LPB68_01985.
Step 3: [Dihydrolipoyllysine-residue acetyltransferase] S-acetyldihydrolipoyllysine <=> Acetyl-CoA + Enzyme N6-(dihydrolipoyl)lysine. Acetyl-CoA + Enzyme N6-(dihydrolipoyl)lysine <=> CoA + [Dihydrolipoyllysine-residue acetyltransferase] S-acetyldihydrolipoyllysine (R02569, EC 2.3.1.12). Catalysed by pyruvate dehydrogenase E2 component (dihydrolipoyllysine-residue acetyltransferase): LPB68_01980.
  Alternative to steps 1-3: Pyruvate => Acetyl-CoA. Pyruvate + CoA + NAD+ <=> Acetyl-CoA + CO2 + NADH + H+ (R00209, EC 1.2.1.104). Catalysed by pyruvate dehydrogenase E1 component subunit alpha: LPB68_01990; pyruvate dehydrogenase E1 component subunit beta: LPB68_01985; dihydrolipoyl dehydrogenase: LPB68_03930, LPB68_01975; pyruvate dehydrogenase E2 component (dihydrolipoyllysine-residue acetyltransferase): LPB68_01980. Alternatively: 2 Reduced ferredoxin + Acetyl-CoA + CO2 + 2 H+ <=> 2 Oxidized ferredoxin + Pyruvate + CoA (R01196, EC 1.2.7.1). Catalysed by pyruvate ferredoxin oxidoreductase alpha subunit: LPB68_20285; pyruvate ferredoxin oxidoreductase gamma subunit: LPB68_20280.
Step 4: Enzyme N6-(dihydrolipoyl)lysine <=> Enzyme N6-(lipoyl)lysine. Reaction R07618 (LPB68_03930, LPB68_01975), as in step 6 of reaction sequence 1.

[Compounds on the reference map, across all species]
Pyruvate; Acetyl-CoA; 2-Oxoglutarate; Oxaloacetate; Succinate; Thiamin diphosphate; Phosphoenolpyruvate; Succinyl-CoA; Fumarate; (S)-Malate; Citrate; Isocitrate; cis-Aconitate; 2-(alpha-Hydroxyethyl)thiamine diphosphate; Oxalosuccinate; 3-Carboxy-1-hydroxypropyl-ThPP; Enzyme N6-(lipoyl)lysine; Enzyme N6-(dihydrolipoyl)lysine; [Dihydrolipoyllysine-residue succinyltransferase] S-succinyldihydrolipoyllysine; [Dihydrolipoyllysine-residue acetyltransferase] S-acetyldihydrolipoyllysine

The pathway described above: Citrate cycle (TCA cycle) - Paenibacillus crassostreae
KEGG pathway pcx00020
Class: Metabolism > Carbohydrate metabolism

The citrate cycle (TCA cycle, Krebs cycle) is an important aerobic pathway for the final steps of the oxidation of carbohydrates and fatty acids. The cycle starts with acetyl-CoA, the activated form of acetate, derived from glycolysis and pyruvate oxidation for carbohydrates and from beta oxidation of fatty acids. The two-carbon acetyl group in acetyl-CoA is transferred to the four-carbon compound of oxaloacetate to form the six-carbon compound of citrate. In a series of reactions two carbons in citrate are oxidized to CO2 and the reaction pathway supplies NADH for use in the oxidative phosphorylation and other metabolic processes. The pathway also supplies important precursor metabolites including 2-oxoglutarate. At the end of the cycle the remaining four-carbon part is transformed back to oxaloacetate. According to the genome sequence data, many organisms seem to lack genes for the full cycle, but contain genes for specific segments.

[Modules complete in this genome]
  Citrate cycle, first carbon oxidation, oxaloacetate => 2-oxoglutarate (M00010)
  Citrate cycle, second carbon oxidation, 2-oxoglutarate => oxaloacetate (M00011)
  Citrate cycle (TCA cycle, Krebs cycle) (M00009)
  Pyruvate oxidation, pyruvate => acetyl-CoA (M00307)

[Related pathways]
  Glycolysis / Gluconeogenesis; Ascorbate and aldarate metabolism; Fatty acid biosynthesis; Fatty acid degradation; Oxidative phosphorylation; Arginine biosynthesis; Alanine, aspartate and glutamate metabolism; Valine, leucine and isoleucine degradation; Tyrosine metabolism; D-Amino acid metabolism; Glyoxylate and dicarboxylate metabolism
